38290.32 (emmamglass/ProbioticsAndWomensHealth): Ethylbenzene degradation
Organism: Corynebacterium macginleyi
4 reactions and 1 gene.
The model file names no subsystems; reactions are grouped by the subsystem or pathway that their identifiers have in BiGG, VMH, KEGG or MetaCyc, so a group may be only a fragment of its pathway.
Identifiers like rsl:RPSI07_2300 are KEGG genes, often of other species, which seem to stand in for this genome's matching genes.

1. rxn03724 (rxn03724_c), EC 1.14.12.12
   Ethylenzene -> Styrene + 2 H+  (cytosol)
   Genes: rsl:RPSI07_2300

2. rxn11656 (rxn11656_c), EC 1.14.12.12
   NADH + O2 + H+ + Ethylenzene -> (S)-1-Phenylethanol + H2O + NAD  (cytosol)
   Genes: rsl:RPSI07_2300

3. rxn11657 (rxn11657_c), EC 1.14.12.12
   NADH + O2 + H+ + (S)-1-Phenylethanol -> Acetophenone + 2 H2O + NAD  (cytosol)
   Genes: rsl:RPSI07_2300

4. rxn03727 (rxn03727_c), EC 1.14.12.12
   O2 + 2 Acetophenone -> 2 2-Hydroxyacetophenone  (cytosol)
   Genes: rsl:RPSI07_2300